# Glutathione metabolism - Candidatus Electrothrix laxa
KEGG pathway elax00480
Organism: Candidatus Electrothrix laxa (Prokaryotes > Bacteria > Thermodesulfobacteriota > Electrothrix)
Projected from a reference pathway through KEGG orthologs, so not all of it need apply to this organism.
Only part of this genome's gene assignments is listed here.
Class: Metabolism > Metabolism of other amino acids

## Reactions
NADP+ => NADPH. beta-D-Glucose 6-phosphate + NADP+ <=> D-Glucono-1,5-lactone 6-phosphate + NADPH + H+ (R02736, EC 1.1.1.363, 1.1.1.49). Catalysed by glucose-6-phosphate 1-dehydrogenase: zwf (KKHLCK_12970).
